Lipopolysaccharide biosynthesis in Aureimonas pseudogalii

Class: Bacterial outer membrane biogenesis. Proteins placed by automatic annotation (unreviewed entries).

Member: 3-deoxy-8-phosphooctulonate synthase (EC 2.5.1.55). Genes: kdsA (GGR04_002522, A0A7W6H506)
  D-arabinose 5-phosphate + phosphoenolpyruvate + H2O = 3-deoxy-alpha-D-manno-2-octulosonate-8-phosphate + phosphate [RHEA:14053]
